Organism: Aquilegia oxysepala
Source: MapMan bin assignment (PLAZA 5.0)

Genes assigned to this bin (4):
Aqoxy113s003, Aqoxy2G02389, Aqoxy6G02072, Aqoxy6G02574

MapMan bin: RNA processing > pre-mRNA splicing > U12-type-intron-specific minor spliceosome > U11/U12 small nuclear ribonucleoprotein particle (snRNP) > protein factor (U11/U12-65K)
Identifier: 16.2.4.2.4
Parent bin: RNA processing > pre-mRNA splicing > U12-type-intron-specific minor spliceosome > U11/U12 small nuclear ribonucleoprotein particle (snRNP)
